Vibrio sp. Scap24
=================

Carbohydrate-active enzymes of this genome, by CAZy family (locus or protein name [GenBank protein]).
Taxonomy ID: 2589990
Lineage: cellular organisms; Bacteria; Pseudomonadati; Pseudomonadota; Gammaproteobacteria; Vibrionales; Vibrionaceae; Vibrio; unclassified Vibrio
Glycoside Hydrolases (GH) in 46 proteins; GlycosylTransferases (GT) in 28 proteins; Polysaccharide Lyases (PL) in 13 proteins; Carbohydrate Esterases (CE) in 4 proteins; Auxiliary Activitys (AA) in 2 proteins; Carbohydrate-Binding Modules (CBM) in 19 proteins

GH1 (2): FLM53_23760 [QLE95986.1]; FLM53_16785 [QLE94678.1]
GH2 (3): FLM53_04605 (EbgA) [QLE92414.1]; FLM53_03030 [QLE92122.1]; FLM53_04635 [QLE92420.1]
GH3 (2): FLM53_10895 (NagZ) [QLE93494.1]; FLM53_21825 [QLE95613.1]
GH9 (1): FLM53_05110 [QLE92511.1]
GH13 (5): FLM53_04310 (TreC) [QLE92357.1]; FLM53_23340 [QLE95903.1]; FLM53_22465 [QLE95735.1]; FLM53_08200 [QLE93034.1]; FLM53_22015 [QLE95649.1]
GH18+CBM5 (1): FLM53_16570 [QLE94639.1]
GH20 (3): FLM53_05120 [QLE92513.1]; FLM53_24120 [QLE96054.1]; FLM53_12065 [QLE93689.1]
GH23 (4): FLM53_05840 (MltC) [QLE92640.1]; FLM53_11515 (MltF) [QLE93605.1]; FLM53_10930 [QLE93501.1]; FLM53_10960 [QLE94469.1]
GH23+CBM50+CBM50+CBM50 (1): FLM53_04070 [QLE92311.1]
GH26 (1): FLM53_21875 (fragment) [QLE95622.1]
GH36 (2): FLM53_03015 [QLE92119.1]; FLM53_04675 [QLE92428.1]
GH38 (1): FLM53_20880 (MngB) [QLE95441.1]
GH43+CBM91 (1): FLM53_21845 [QLE95617.1]
GH63 (1): FLM53_04630 [QLE92419.1]
GH73 (1): FLM53_12280 (FlgJ) [QLE93732.1]
GH77 (1): FLM53_23165 (MalQ) [QLE95869.1]
GH94 (2): FLM53_16795 [QLE94680.1]; FLM53_05125 [QLE92514.1]
GH102 (1): FLM53_11595 (MltA) [QLE93619.1]
GH103 (1): FLM53_03495 [QLE94425.1]
GH116 (1): FLM53_16805 [QLE94682.1]
GHnc (4): FLM53_00200 [QLE91589.1]; FLM53_05365 [QLE92559.1]; FLM53_02755 (MltG) [QLE92072.1]; FLM53_11750 [QLE93648.1]
GT1 (1): FLM53_10140 [QLE93358.1]
GT2 (7): FLM53_09045 [QLE93181.1]; FLM53_08905 [QLE93153.1]; FLM53_13040 [QLE93873.1]; FLM53_23515 [QLE95937.1]; FLM53_02200 [QLE91964.1]; FLM53_12140 [QLE93704.1]; FLM53_14420 [QLE94143.1]
GT4 (4): FLM53_09225 [QLE93213.1]; FLM53_13035 [QLE93872.1]; FLM53_08910 [QLE93154.1]; FLM53_09040 [QLE93180.1]
GT5 (1): FLM53_02480 (GlgA) [QLE92019.1]
GT9 (1): FLM53_08880 [QLE93149.1]
GT19 (1): FLM53_04115 [QLE92320.1]
GT25 (1): FLM53_08950 [QLE93162.1]
GT28 (1): FLM53_10470 (MurG) [QLE94463.1]
GT30 (1): FLM53_08895 [QLE93152.1]
GT35 (1): FLM53_23170 [QLE95870.1]
GT51 (2): FLM53_06715 [QLE92787.1]; FLM53_05175 (MrcB) [QLE92524.1]
GT119 (2): FLM53_10465 (FtsW) [QLE93418.1]; FLM53_11755 (RodA) [QLE93649.1]
GT121 (1): FLM53_08955 [QLE93163.1]
GT122 (1): FLM53_09035 [QLE93179.1]
GTnc (3): FLM53_20490 [QLE95377.1]; FLM53_08930 (PseG) [QLE93158.1]; FLM53_09135 (PseG) [QLE93198.1]
PL6 (1): FLM53_01255 [QLE91787.1]
PL7 (5): FLM53_19760 [QLE95238.1]; FLM53_01315 [QLE91799.1]; alginate lyase (FLM53_20905) [QLE95445.1]; alginate lyase (FLM53_11460) [QLE93595.1]; alginate lyase (FLM53_01320) [QLE94413.1]
PL7+PL7 (1): FLM53_01345 [QLE91804.1]
PL15 (1): FLM53_01360 [QLE91806.1]
PL17 (2): FLM53_01405 [QLE91815.1]; FLM53_01400 [QLE91814.1]
PL38 (1): FLM53_01275 [QLE91791.1]
CE4 (1): FLM53_17100 (PuuE) [QLE94739.1]
CE9 (2): FLM53_17335 (NagA) [QLE94784.1]; FLM53_03715 (NagA) [QLE92243.1]
CE11 (1): FLM53_10500 (LpxC) [QLE93424.1]
AA10+CBM5 (1): FLM53_15580 [QLE94492.1]
AA10+CBM73 (1): FLM53_18470 (GbpA) [QLE94992.1]
CBM5+GH18+CBM5 (1): FLM53_21220 [QLE95505.1]
CBM5+GH19 (1): FLM53_11350 [QLE93574.1]
CBM31 (1): FLM53_21865 [QLE95620.1]
CBM31+GH26 (1): FLM53_21860 [QLE95619.1]
CBM32+PL7 (2): FLM53_01340 [QLE91803.1]; FLM53_14110 [QLE94086.1]
CBM34+GH13 (1): FLM53_02900 (MalZ) [QLE92099.1]
CBM41+CBM48+GH13 (1): FLM53_23345 (PulA) [QLE95904.1]
CBM48+GH13 (2): FLM53_23160 (GlgB) [QLE95868.1]; FLM53_23360 (GlgX) [QLE95907.1]
CBM50 (2): FLM53_07925 [QLE92982.1]; FLM53_05490 (NlpD) [QLE92574.1]
CBM50+CBM50+CBM50 (1): FLM53_09450 [QLE93241.1]